Tyrosine metabolism - Methylomonas stagni
KEGG pathway msta00350
Organism: Methylomonas stagni (Prokaryotes > Bacteria > other Gammaproteobacteria > Methylomonas)
Genes are placed on KEGG's reference pathway by orthology. The organism may not use every step.
Only part of this genome's gene assignments is listed here.
Class: Metabolism > Amino acid metabolism

Reactions
* L-Tyrosine <=> 3-(4-Hydroxyphenyl)pyruvate. L-Tyrosine + 2-Oxoglutarate <=> 3-(4-Hydroxyphenyl)pyruvate + L-Glutamate (R00734, EC 2.6.1.9). Catalysed by histidinol-phosphate aminotransferase: hisC (ACP4CD_05200), hisC (ACP4CD_15255).
